A KEGG organism pathway
Organism: Dipodomys ordii (Ord's kangaroo rat) (Eukaryotes > Animals > Mammals > Rodents)
Projected from a reference pathway through KEGG orthologs, so not all of it need apply to this organism.

Interactions and regulation (reference wiring, genes placed by orthology):
  Key: -> activation, -| inhibition, => induced expression, =| repressed expression, --- binding, -+- dissociation, ..> indirect effect, -/- lost interaction, ... state change.
  Stk11 -> Prkaa1/Prkaa2
  Prkaa1/Prkaa2 -> the complex of Tsc2 + Tsc1
  the complex of Tsc2 + Tsc1 -| Rheb
  Rheb -> the complex of Rptor + Mtor + Mlst8
  the complex of Rptor + Mtor + Mlst8 -| Eif4ebp1 (phosphorylation)
  Eif4ebp1 -| Eif4e1b/Eif4e2/Eif4e
  AMP -> Prkaa1/Prkaa2
  Ddit4 -> the complex of Tsc2 + Tsc1 (indirect effect)
  Mtor -> Rps6kb1/Rps6kb2/106001479 [RPS6KB] (phosphorylation)
  Rps6kb1/Rps6kb2/106001479 [RPS6KB] -> Eif4b; Rps6 (phosphorylation)
  Egf group (Egf, Tgfa, Ereg, Areg, Fgf1, Fgf2, Fgf7, Fgf8, Fgf10, Fgf5, Fgf4, Fgf22, Fgf6, Fgf20, Fgf18, Fgf16, Fgf9, Fgf17, Fgf21, Ngf, Bdnf, Ntf3, Ntf4, Ins, Igf1, Igf2, Pdgfa, Pdgfb, Pdgfd, Pdgfc, Csf1, Kitlg, Flt3lg, Vegfb, Pgf, Vegfc, Vegfd, Hgf, Angpt1, Angpt2, Angpt4, Efna1, Efna3, Efna4, Efna5, Efna2, Gdnf, Pspn, 106001914 [NTF4], 105987731 [VEGFA], 105987800 [VEGFA]) -> Egfr group (Egfr, Erbb2, Erbb3, Erbb4, Fgfr1, Fgfr2, Fgfr3, Fgfr4, Ngfr, Ntrk1, Ntrk2, Insr, Igf1r, Pdgfra, Pdgfrb, Csf1r, Kit, Flt3, Flt1, Flt4, Kdr, Met, Tek, Epha2, Ret, 105999329 [FLT1])
  Egfr group -> Grb2; Irs1
  Grb2 -> Sos2/Sos1
  Sos2/Sos1 -> Hras/Kras/Nras
  Hras/Kras/Nras -> Raf1; Pik3cd group (Pik3cd, Pik3cb, Pik3ca, Pik3r1, Pik3r3, 106000559 [PIK3CA_B_D])
  Raf1 -> Map2k1/Map2k2 (phosphorylation)
  Map2k1/Map2k2 -> Mapk3/Mapk1 (phosphorylation)
  Pik3cd group -> Phosphatidylinositol-3,4,5-trisphosphate
  Phosphatidylinositol-3,4,5-trisphosphate -> Pdpk1; Akt1/Akt3/Akt2
  Pdpk1 -> Rps6kb1/Rps6kb2/106001479 [RPS6KB]; Prkca; Pkn1/Pkn2/Pkn3; Sgk1/Sgk2/105999447 [SGK3]; Akt1/Akt3/Akt2 (phosphorylation)
  Akt1/Akt3/Akt2 -> Nos3; Creb1 group (Creb1, Atf2, Atf4, Creb3l4, Creb3l2, Creb3l3, Creb3, Creb3l1, Creb5, Atf6b); Ikbkg/Chuk/Ikbkb; Mdm2 (phosphorylation)
  Akt1/Akt3/Akt2 -| Raf1; Gsk3b; Cdkn1a; Cdkn1b; Foxo3; Bad; Casp9; the complex of Tsc2 + Tsc1; Nr4a1 (phosphorylation)
  Akt1/Akt3/Akt2 is linked to Brca1 (relation type not given)
  Gsk3b -| Gys2/Gys1; Myc; Ccnd1 (phosphorylation)
  Cdkn1b -| the complex of Cdk2/Cdk4/Cdk6 + Ccnd1 group (Ccnd1, Ccnd2, Ccnd3, Ccne2, Ccne1)
  Cdkn1a -| the complex of Cdk2/Cdk4/Cdk6 + Ccnd1 group
  Bad -| Bcl2l1; Bcl2
  Foxo3 => Cdkn1b; Rbl2; Pck1/Pck2; G6pc2/G6pc3/G6pc1; Faslg; Bcl2l11
  Nr4a1 -| Rxra; Bcl2
  Ikbkg/Chuk/Ikbkb -> Nfkb1/Rela (indirect effect)
  Nfkb1/Rela => Bcl2l1; Myb
  Creb1 group => Bcl2; Mcl1
  Mdm2 -| Tp53
  Irs1 -> Pik3cd group
  Tlr2/Tlr4 -> Rac1
  Rac1 -> Pik3cd group
  Ppp2cb group (Ppp2cb, Ppp2ca, Ppp2r1b, Ppp2r1a, Ppp2r2d, Ppp2r2c, Ppp2r2b, Ppp2r2a, Ppp2r3c, Ppp2r3a, Ppp2r5a, Ppp2r5c, Ppp2r5e, Ppp2r5d, Ppp2r5b, 105994205 [PPP2R1]) -| Akt1/Akt3/Akt2 (dephosphorylation)
  Prl group (Prl, Osm, Il2, Il3, Il6, Il4, Il7, Ifnb1, Epo, Csf3, 105998539 [GH], 105988955 [IFNA], 105988956 [IFNA], 105988976 [IFNA], 105988979 [IFNA], 105988997 [IFNA], 105988998 [IFNA], 105989000 [IFNA]) -> the complex of Ghr group (Ghr, Prlr, Osmr, Il2ra, Il2rb, Il2rg, Il6r, Il4r, Il7r, Ifnar1, Ifnar2, Epor, Csf3r) + Jak1/Jak2/Jak3
  the complex of Cd19 + Pik3ap1 -> Pik3cd group
  Syk -> Cd19 (phosphorylation)
  Jak1/Jak2/Jak3 -> Pik3cd group
  Them4 -| Akt1/Akt3/Akt2
  Vwf group (Vwf, Thbs1, Thbs3, Thbs4, Thbs2, Comp, Lamc1, Lamb1, Lama2, Lama1, Fn1, Col1a2, Col1a1, Col2a1, Col4a4, Col4a3, Col4a1, Col4a2, Col4a6, Col4a5, Col6a3, Col6a6, Col6a1, Col6a2, Col9a2, Col9a3, Col9a1, Lama3, Lama5, Lama4, Lamb2, Lamb3, Lamb4, Lamc2, Lamc3, Chad, Reln, Spp1, Vtn, Tnn, Tnr, Tnc, Tnxb, Ibsp) -> the complex of Itga2b group (Itga2b, Itga1, Itga2, Itga3, Itga4, Itga5, Itga6, Itgav, Itga7, Itga8, Itga9, Itga10, Itga11) + Itgb1 group (Itgb1, Itgb3, Itgb4, Itgb6, Itgb7, Itgb8, 105987905 [ITGB5]) + Ptk2
  Ptk2 -> Pik3cd group
  Magi1/Magi2 -> Pten
  Pten -| Phosphatidylinositol-3,4,5-trisphosphate (dephosphorylation)
  the complex of Hsp90aa1/Hsp90ab1/Hsp90b1 + Cdc37 -> Akt1/Akt3/Akt2
  Crtc2 -> Akt1/Akt3/Akt2 (phosphorylation)
  Phlpp2/Phlpp1 -| Akt1/Akt3/Akt2 (dephosphorylation)
  Tcl1a/Mtcp1 -> Akt1/Akt3/Akt2
  Ywhab group (Ywhab, Ywhaz, Ywhaq, Ywhae, Ywhah, Ywhag, 105996819 [YWHAB_Q_Z]) -| Foxo3; Bad
  the complex of Gnb1 group (Gnb1, Gnb2, Gnb3, Gnb5, Gng2, Gng3, Gng4, Gng5, Gng7, Gng8, Gng10, Gng11, Gng12, Gng13, Gngt1, Gngt2, 105983978 [GNG5], 105999255 [GNG12]) + F2r group (F2r, Chrm1, Chrm2, Lpar1, Lpar2, Lpar3, Lpar4, Lpar5, Lpar6) -> Pik3cg/Pik3r5/Pik3r6
  Pik3cg/Pik3r5/Pik3r6 -> Phosphatidylinositol-3,4,5-trisphosphate

Genes:
  Gys2 (105992238): glycogen [starch] synthase, liver [K00693; EC 2.4.1.11]
  Gys1 (105994386): glycogen [starch] synthase, muscle [K00693; EC 2.4.1.11]
  Pik3cd (105999080): phosphatidylinositol 4,5-bisphosphate 3-kinase catalytic subunit delta isoform isoform X1 [K00922; EC 2.7.1.153]
  Pik3cb (105999614): phosphatidylinositol 4,5-bisphosphate 3-kinase catalytic subunit beta isoform [K00922; EC 2.7.1.153]
  106000559: phosphatidylinositol 4,5-bisphosphate 3-kinase catalytic subunit delta isoform-like isoform X1 [K00922; EC 2.7.1.153]
  Pik3ca (106001473): phosphatidylinositol 4,5-bisphosphate 3-kinase catalytic subunit alpha isoform isoform X1 [K00922; EC 2.7.1.153]
  G6pc2 (105995068): glucose-6-phosphatase 2 [K01084; EC 3.1.3.9]
  G6pc3 (105997519): glucose-6-phosphatase 3 [K01084; EC 3.1.3.9]
  G6pc1 (106000887): glucose-6-phosphatase isoform X1 [K01084; EC 3.1.3.9]
  Pten (105986227): phosphatidylinositol 3,4,5-trisphosphate 3-phosphatase and dual-specificity protein phosphatase PTEN [K01110; EC 3.1.3.16, 3.1.3.48, 3.1.3.67]
  Pck1 (105991671): phosphoenolpyruvate carboxykinase, cytosolic [GTP] [K01596; EC 4.1.1.32]
  Pck2 (105992543): phosphoenolpyruvate carboxykinase [GTP], mitochondrial isoform X1 [K01596; EC 4.1.1.32]
  Cdk4 (105989896): cyclin-dependent kinase 4 [K02089; EC 2.7.11.22]
  Cdk6 (105992920): cyclin-dependent kinase 6 [K02091; EC 2.7.11.22]
  Bad (105989249): bcl2-associated agonist of cell death isoform X1 [K02158]
  Bcl2 (105987599): apoptosis regulator Bcl-2 [K02161]
  Cdk2 (105990005): cyclin-dependent kinase 2 isoform X1 [K02206; EC 2.7.11.22]
  Mcl1 (105984886): induced myeloid leukemia cell differentiation protein Mcl-1 isoform X1 [K02539]
  Nfkb1 (105991225): nuclear factor NF-kappa-B p105 subunit [K02580]
  Ngf (105991922): beta-nerve growth factor [K02582]
  Ngfr (106001021): tumor necrosis factor receptor superfamily member 16 [K02583]
  Pik3r1 (105985370): phosphatidylinositol 3-kinase regulatory subunit alpha isoform X1 [K02649]
  Pik3r3 (105986178): phosphatidylinositol 3-kinase regulatory subunit gamma [K02649]
  Prkca (106003156): protein kinase C alpha type [K02677; EC 2.7.11.13]
  Hras (105998617): GTPase HRas isoform X1 [K02833]
  Rps6 (105989027): small subunit ribosomal protein S6e [K02991]
  Gsk3b (105987982): glycogen synthase kinase-3 beta isoform X1 [K03083; EC 2.7.11.26]
  Sos2 (105982575): son of sevenless homolog 2 [K03099]
  Sos1 (105986795): son of sevenless homolog 1 [K03099]
  Ntrk1 (105996438): high affinity nerve growth factor receptor [K03176; EC 2.7.10.1]
  Eif4b (105997930): eukaryotic translation initiation factor 4B isoform X1 [K03258]
  Eif4e1b (105985436): eukaryotic translation initiation factor 4E type 1B [K03259]
  Eif4e2 (105989901): eukaryotic translation initiation factor 4E type 2 [K03259]
  Eif4e (105995878): eukaryotic translation initiation factor 4E [K03259]
  Ppp2r1b (105980840): LOW QUALITY PROTEIN: serine/threonine-protein phosphatase 2A 65 kDa regulatory subunit A beta isoform [K03456]
  105994205: LOW QUALITY PROTEIN: serine/threonine-protein phosphatase 2A 65 kDa regulatory subunit A alpha isoform-like [K03456]
  Ppp2r1a (105994316): serine/threonine-protein phosphatase 2A 65 kDa regulatory subunit A alpha isoform [K03456]
  Vwf (105991038): von Willebrand factor [K03900]
  F2r (105992430): proteinase-activated receptor 1 [K03914]
  Hsp90aa1 (105984907): heat shock protein HSP 90-alpha [K04079]
  Hsp90ab1 (105987770): heat shock protein HSP 90-beta [K04079]
  Chrm1 (105995415): muscarinic acetylcholine receptor M1 [K04129]
  Chrm2 (105989551): muscarinic acetylcholine receptor M2 [K04130]
  Lpar6 (105980493): lysophosphatidic acid receptor 6 [K04273]
  Lpar4 (105995228): lysophosphatidic acid receptor 4 [K04275]
  Lpar1 (105990815): lysophosphatidic acid receptor 1 [K04289]
  Lpar2 (105994766): lysophosphatidic acid receptor 2 [K04291]
  Lpar3 (105987032): lysophosphatidic acid receptor 3 isoform X1 [K04294]
  Gng12 (105988759): guanine nucleotide-binding protein G(I)/G(S)/G(O) subunit gamma-12 [K04347]
  105999255: guanine nucleotide-binding protein G(I)/G(S)/G(O) subunit gamma-12 [K04347]
  Ppp2r2d (105989775): serine/threonine-protein phosphatase 2A 55 kDa regulatory subunit B delta isoform isoform X1 [K04354]
  Ppp2r2c (105991307): protein phosphatase 2, regulatory subunit B, gamma [K04354]
  Ppp2r2b (105992581): serine/threonine-protein phosphatase 2A 55 kDa regulatory subunit B beta isoform isoform X1 [K04354]
  Ppp2r2a (105999392): serine/threonine-protein phosphatase 2A 55 kDa regulatory subunit B alpha isoform [K04354]
  Bdnf (105988089): brain-derived neurotrophic factor isoform X1 [K04355]
  Ntf3 (105991106): neurotrophin-3 isoform X1 [K04356]
  Egf (105991200): pro-epidermal growth factor [K04357]
  Fgf7 (105981202): fibroblast growth factor 7 [K04358]
  Fgf8 (105986663): fibroblast growth factor 8 [K04358]
  Fgf10 (105987347): fibroblast growth factor 10 [K04358]
  Fgf5 (105988531): fibroblast growth factor 5 [K04358]
  Fgf4 (105989063): fibroblast growth factor 4 [K04358]
  Fgf22 (105990401): fibroblast growth factor 22 [K04358]
  Fgf6 (105991042): fibroblast growth factor 6 [K04358]
  Fgf20 (105992369): fibroblast growth factor 20 [K04358]
  Fgf18 (105994945): fibroblast growth factor 18 [K04358]
  Fgf16 (105995229): fibroblast growth factor 16 [K04358]
  Fgf9 (105995460): fibroblast growth factor 9 [K04358]
  Fgf17 (105999423): fibroblast growth factor 17 isoform X1 [K04358]
  Pdgfa (105990925): platelet-derived growth factor subunit A isoform X1 [K04359]
  Ntrk2 (105996846): BDNF/NT-3 growth factors receptor isoform X1 [K04360; EC 2.7.10.1]
  Egfr (106000675): epidermal growth factor receptor [K04361; EC 2.7.10.1]
  Fgfr1 (105992799): fibroblast growth factor receptor 1 isoform X1 [K04362; EC 2.7.10.1]
  Pdgfra (105980318): platelet-derived growth factor receptor alpha isoform X1 [K04363; EC 2.7.10.1]
  Grb2 (106003155): growth factor receptor-bound protein 2 [K04364]
  Raf1 (105981244): RAF proto-oncogene serine/threonine-protein kinase [K04366; EC 2.7.11.1]
  Map2k1 (105981136): dual specificity mitogen-activated protein kinase kinase 1 [K04368; EC 2.7.12.2]
  Map2k2 (105990471): dual specificity mitogen-activated protein kinase kinase 2 [K04369; EC 2.7.12.2]
  Mapk3 (105981830): mitogen-activated protein kinase 3 [K04371; EC 2.7.11.24]
  Mapk1 (105997225): mitogen-activated protein kinase 1 [K04371; EC 2.7.11.24]
  Atf4 (105992070): cyclic AMP-dependent transcription factor ATF-4 [K04374]
  Myc (105992358): myc proto-oncogene protein [K04377]
  Ppp2cb (105993351): serine/threonine-protein phosphatase 2A catalytic subunit beta isoform [K04382; EC 3.1.3.16]
  Ppp2ca (105996781): serine/threonine-protein phosphatase 2A catalytic subunit alpha isoform [K04382; EC 3.1.3.16]
  Faslg (105985196): tumor necrosis factor ligand superfamily member 6 [K04389]
  Rac1 (105990882): ras-related C3 botulinum toxin substrate 1 [K04392]
  Casp9 (105989961): caspase-9 isoform X1 [K04399; EC 3.4.22.62]
  Jak2 (105987218): tyrosine-protein kinase JAK2 [K04447; EC 2.7.10.2]
  Atf2 (105995552): cyclic AMP-dependent transcription factor ATF-2 isoform X1 [K04450]
  Tp53 (105983546): cellular tumor antigen p53 isoform X1 [K04451]
  Akt1 (105983045): RAC-alpha serine/threonine-protein kinase [K04456; EC 2.7.11.1]
  Akt3 (105986533): RAC-gamma serine/threonine-protein kinase isoform X1 [K04456; EC 2.7.11.1]
  Akt2 (105998099): RAC-beta serine/threonine-protein kinase [K04456; EC 2.7.11.1]
  Nr4a1 (105987566): nuclear receptor subfamily 4 group A member 1 [K04465]
  Chuk (105986731): inhibitor of nuclear factor kappa-B kinase subunit alpha isoform X1 [K04467; EC 2.7.11.10]
  Ccnd1 (105989065): G1/S-specific cyclin-D1 [K04503]
  Ins (105989171): insulin [K04526]
  Insr (105998714): insulin receptor [K04527; EC 2.7.10.1]
  Gnb1 (105999584): guanine nucleotide-binding protein G(I)/G(S)/G(T) subunit beta-1 [K04536]
  Gnb2 (105997382): guanine nucleotide-binding protein G(I)/G(S)/G(T) subunit beta-2 [K04537]
  Gnb5 (105981056): guanine nucleotide-binding protein subunit beta-5 [K04539]
  Gng3 (105995510): guanine nucleotide-binding protein G(I)/G(S)/G(O) subunit gamma-3 [K04540]
  Gng4 (105984475): guanine nucleotide-binding protein G(I)/G(S)/G(O) subunit gamma-4 [K04541]
  105983978: guanine nucleotide-binding protein G(I)/G(S)/G(O) subunit gamma-5 [K04542]
  Gng5 (105987029): guanine nucleotide-binding protein G(I)/G(S)/G(O) subunit gamma-5 [K04542]
  Gng7 (105990399): guanine nucleotide-binding protein G(I)/G(S)/G(O) subunit gamma-7 [K04543]
  Gng8 (105998082): guanine nucleotide-binding protein G(I)/G(S)/G(O) subunit gamma-8 [K04544]
  Gng10 (105990783): guanine nucleotide-binding protein G(I)/G(S)/G(O) subunit gamma-10 [K04545]
  Gng11 (105992918): guanine nucleotide-binding protein G(I)/G(S)/G(O) subunit gamma-11 [K04546]
  Gng13 (105982041): guanine nucleotide-binding protein G(I)/G(S)/G(O) subunit gamma-13 [K04547]
  Gngt1 (105992930): guanine nucleotide-binding protein G(T) subunit gamma-T1 [K04548]
  Gngt2 (106003014): guanine nucleotide-binding protein G(I)/G(S)/G(O) subunit gamma-T2 [K04549]
  Bcl2l1 (105981697): bcl-2-like protein 1 isoform X1 [K04570]
  Thbs3 (105984769): thrombospondin-3 [K04659]
  Thbs4 (105985336): thrombospondin-4 [K04659]
  Thbs2 (105991784): thrombospondin-2 [K04659]
  Comp (105994691): cartilage oligomeric matrix protein [K04659]
  Rps6kb1 (105983479): ribosomal protein S6 kinase beta-1 isoform X1 [K04688; EC 2.7.11.1]
  Rps6kb2 (105989224): ribosomal protein S6 kinase beta-2 [K04688; EC 2.7.11.1]
  106001479: ribosomal protein S6 kinase beta-1 [K04688; EC 2.7.11.1]
  Rela (105989242): transcription factor p65 isoform X1 [K04735]
  Il3 (105998923): interleukin 3 [K04736]
  Il6r (105984760): interleukin-6 receptor subunit alpha [K05055]
  Osmr (105987384): oncostatin M receptor [K05057]
  Csf3r (105999115): granulocyte colony-stimulating factor receptor [K05061]
  Il2ra (105980358): interleukin-2 receptor subunit alpha [K05068]
  Il2rb (105992027): interleukin-2 receptor subunit beta [K05069]
  Il2rg (105997296): cytokine receptor common subunit gamma [K05070]
  Il4r (105981826): interleukin-4 receptor subunit alpha [K05071]
  Il7r (105987365): interleukin 7 receptor [K05072]
  Epor (105999094): erythropoietin receptor [K05079]
  Ghr (105987389): growth hormone receptor [K05080]
  Prlr (105987331): prolactin receptor [K05081]
  Erbb2 (106003227): receptor tyrosine-protein kinase erbB-2 [K05083; EC 2.7.10.1]
  Erbb3 (105989461): receptor tyrosine-protein kinase erbB-3 [K05084; EC 2.7.10.1]
  Erbb4 (105982090): receptor tyrosine-protein kinase erbB-4 isoform X1 [K05085; EC 2.7.10.1]
  Igf1r (105982453): insulin-like growth factor 1 receptor [K05087; EC 2.7.10.1]
  Pdgfrb (105992616): platelet-derived growth factor receptor beta [K05089; EC 2.7.10.1]
  Csf1r (105992611): macrophage colony-stimulating factor 1 receptor [K05090; EC 2.7.10.1]
  Kit (105980320): mast/stem cell growth factor receptor Kit isoform X1 [K05091; EC 2.7.10.1]
  Flt3 (105993900): receptor-type tyrosine-protein kinase FLT3 [K05092; EC 2.7.10.1]
  Fgfr2 (105989771): fibroblast growth factor receptor 2 isoform X1 [K05093; EC 2.7.10.1]
  Fgfr3 (105991261): fibroblast growth factor receptor 3 [K05094; EC 2.7.10.1]
  Fgfr4 (105985440): fibroblast growth factor receptor 4 [K05095; EC 2.7.10.1]
  Flt1 (105993915): vascular endothelial growth factor receptor 1 isoform X1 [K05096; EC 2.7.10.1]
  105999329: vascular endothelial growth factor receptor kdr-like [K05096; EC 2.7.10.1]
  Flt4 (105996799): vascular endothelial growth factor receptor 3 [K05097; EC 2.7.10.1]
  Kdr (105980311): vascular endothelial growth factor receptor 2 [K05098; EC 2.7.10.1]
  Met (105988408): hepatocyte growth factor receptor [K05099; EC 2.7.10.1]
  Epha2 (106000140): ephrin type-A receptor 2 isoform X1 [K05103; EC 2.7.10.1]
  Tek (105989026): angiopoietin-1 receptor isoform X1 [K05121; EC 2.7.10.1]
  Ret (105998878): proto-oncogene tyrosine-protein kinase receptor Ret [K05126; EC 2.7.10.1]
  Ifnar1 (105994024): interferon alpha/beta receptor 1 [K05130]
  Ifnar2 (105994025): interferon alpha/beta receptor 2 [K05131]
  Il6 (105991375): interleukin-6 [K05405]
  105988955: interferon alpha-3-like [K05414]
  105988956: interferon alpha-3-like [K05414]
  105988976: interferon alpha-2-like [K05414]
  105988979: interferon alpha-2-like [K05414]
  105988997: interferon alpha-3-like [K05414]
  105988998: interferon alpha-3-like [K05414]
  105989000: interferon alpha-3-like [K05414]
  Ifnb1 (105988975): interferon beta [K05415]
  Osm (105984160): oncostatin M [K05418]
  Csf3 (106003062): granulocyte colony-stimulating factor [K05423]
  Il2 (105989886): interleukin-2 [K05429]
  Il4 (105996721): interleukin-4 [K05430]
  Il7 (105994808): interleukin 7 [K05431]
  Epo (105997322): erythropoietin [K05437]
  105998539: growth hormone [K05438]
  Prl (106000048): prolactin [K05439]
  105987731: vascular endothelial growth factor A [K05448]
  105987800: vascular endothelial growth factor A [K05448]
  Vegfc (105991790): vascular endothelial growth factor C [K05449]
  Vegfd (105997656): vascular endothelial growth factor D [K05449]
  Pdgfd (105980590): platelet-derived growth factor D [K05450]
  Pdgfc (105995943): platelet-derived growth factor C [K05450]
  Gdnf (105987339): glial cell line-derived neurotrophic factor isoform X1 [K05452]
  Csf1 (105997488): macrophage colony-stimulating factor 1 [K05453]
  Flt3lg (106002274): fms-related tyrosine kinase 3 ligand isoform X1 [K05454]
  Igf1 (105988510): insulin-like growth factor I isoform X1 [K05459]
  Hgf (105992969): hepatocyte growth factor isoform X1 [K05460]
  Kitlg (105987557): kit ligand [K05461]
  Efna1 (105984789): ephrin-A1 [K05462]
  Efna3 (105984800): ephrin-A3 isoform X1 [K05462]
  Efna4 (105984831): ephrin-A4 [K05462]
  Efna5 (105988668): ephrin-A5 isoform X1 [K05462]
  Efna2 (105990326): ephrin-A2 [K05462]
  Angpt1 (105982741): angiopoietin-1 isoform X1 [K05465]
  Angpt2 (105991590): angiopoietin-2 [K05466]
  Angpt4 (105981596): angiopoietin-4 [K05467]
  Magi2 (106000067): atrophin-1 interacting protein 1 [K05629]
  Magi1 (105981387): atrophin-1 interacting protein 3 (BAI1-associated protein 1) [K05631]
  Lamc1 (105985100): laminin subunit gamma-1 [K05635]
  Lamb1 (105999662): laminin subunit beta-1 [K05636]
  Lama2 (105993504): laminin subunit alpha-2 [K05637]
  Lama1 (105993774): laminin subunit alpha-1 [K05637]
  Fn1 (105986628): fibronectin [K05717]
  Itgb1 (105980489): integrin beta-1 [K05719]
  Ptk2 (105992308): focal adhesion kinase 1 [K05725; EC 2.7.10.2]
  Syk (105993222): tyrosine-protein kinase SYK isoform X1 [K05855; EC 2.7.10.2]
  Creb1 (105980592): cyclic AMP-responsive element-binding protein 1 isoform X1 [K05870]
  Pkn1 (105999270): serine/threonine-protein kinase N1 isoform X1 [K06071; EC 2.7.11.13]
  Col1a2 (105992946): collagen alpha-2(I) chain [K06236]
  Col1a1 (106003243): collagen alpha-1(I) chain [K06236]
  Col4a4 (105981156): collagen alpha-4(IV) chain [K06237]
  Col4a3 (105988294): collagen alpha-3(IV) chain [K06237]
  Col4a1 (105990435): collagen alpha-1(IV) chain [K06237]
  Col4a2 (105990449): collagen alpha-2(IV) chain [K06237]
  Col4a6 (105992792): collagen alpha-6(IV) chain [K06237]
  Col4a5 (105992808): collagen alpha-5(IV) chain isoform X1 [K06237]
  Col6a3 (105982266): collagen alpha-3(VI) chain [K06238]
  Col6a6 (105994602): collagen alpha-6(VI) chain [K06238]
  Col6a1 (105998236): collagen alpha-1(VI) chain [K06238]
  Col6a2 (105998254): collagen alpha-2(VI) chain isoform X1 [K06238]
  Lama3 (105984588): laminin subunit alpha-3 [K06240]
  Lama5 (105996303): laminin subunit alpha-5 [K06240]
  Lama4 (105998190): laminin subunit alpha-4 [K06241]
  Lamb2 (105994608): laminin subunit beta-2 [K06243]
  Lamb3 (105984877): laminin subunit beta-3 [K06244]
  Lamb4 (105999643): laminin subunit beta-4 [K06245]
  Lamc2 (105985099): laminin subunit gamma-2 [K06246]
  Lamc3 (105989328): laminin subunit gamma-3 [K06247]
  Chad (105980081): chondroadherin [K06248]
  Reln (105999651): reelin [K06249; EC 3.4.21.-]
  Spp1 (105995904): secreted phosphoprotein 1 [K06250]
  Vtn (105985725): vitronectin [K06251]
  Tnn (105985114): tenascin-N [K06252]
  Tnr (105985189): tenascin-R [K06252]
  Tnc (105996131): tenascin [K06252]
  Tnxb (105999822): tenascin-X [K06252]
  Ibsp (105995924): integrin binding sialoprotein [K06253]
  Pdpk1 (105982143): 3-phosphoinositide-dependent protein kinase 1 isoform X1 [K06276; EC 2.7.11.1]
  Cd19 (105982185): B-lymphocyte antigen CD19 [K06465]
  Itga2b (105997503): integrin alpha-IIb [K06476]
  Itga1 (105987296): integrin alpha-1 [K06480]
  Itga2 (105987295): integrin alpha-2 [K06481]
  Itga3 (106003202): integrin alpha-3 [K06482]
  Itga4 (105995125): integrin alpha-4 [K06483]
  Itga5 (105997953): integrin alpha-5 [K06484]
  Itga6 (105994005): integrin alpha-6 [K06485]
  Itgav (105995249): integrin alpha-V [K06487]
  Itgb3 (105998521): integrin beta-3 [K06493]
  Itgb4 (105980088): integrin beta-4 isoform X1 [K06525]
  Itga7 (105987121): integrin alpha-7 [K06583]
  Itga8 (105984520): integrin alpha-8 [K06584]
  Itga9 (105996293): integrin alpha-9 [K06585]
  Itga10 (105987066): integrin alpha-10 [K06586]
  Itga11 (105982338): integrin alpha-11 [K06587]
  105987905: integrin beta 5 [K06588]
  Itgb6 (105996530): integrin beta-6 isoform X1 [K06589]
  Itgb7 (105997942): integrin beta-7 [K06590]
  Itgb8 (105991352): integrin beta-8 [K06591]
  Cdkn1b (105992216): cyclin-dependent kinase inhibitor 1B [K06624]
  Cdkn1a (105995758): cyclin-dependent kinase inhibitor 1 [K06625]
  Ccne2 (105982827): G1/S-specific cyclin-E2 isoform X1 [K06626]
  Ccne1 (105993146): G1/S-specific cyclin-E1 [K06626]
  Ywhae (105985830): 14-3-3 protein epsilon [K06630]
  Mdm2 (105990389): E3 ubiquitin-protein ligase Mdm2 [K06643; EC 2.3.2.27]
  Prkaa1 (105987303): 5'-AMP-activated protein kinase catalytic subunit alpha-1 [K07198; EC 2.7.11.31]
  Prkaa2 (105989937): 5'-AMP-activated protein kinase catalytic subunit alpha-2 [K07198; EC 2.7.11.31]
  Mtor (105997410): serine/threonine-protein kinase mTOR [K07203; EC 2.7.11.1]
  Rptor (106001092): regulatory-associated protein of mTOR [K07204]
  Eif4ebp1 (105991823): eukaryotic translation initiation factor 4E-binding protein 1 [K07205]
  Tsc1 (105989408): hamartin isoform X1 [K07206]
  Tsc2 (105982089): tuberin isoform X1 [K07207]
  Rheb (105993854): GTP-binding protein Rheb [K07208]
  Ikbkb (105991714): inhibitor of nuclear factor kappa-B kinase subunit beta [K07209; EC 2.7.11.10]
  Ikbkg (106000155): NF-kappa-B essential modulator isoform X1 [K07210]
  Stk11 (105990430): serine/threonine-protein kinase STK11 isoform X1 [K07298; EC 2.7.11.1]
  Gnb3 (105991079): guanine nucleotide-binding protein G(I)/G(S)/G(T) subunit beta-3 [K07825]
  Gng2 (105982679): guanine nucleotide-binding protein G(I)/G(S)/G(O) subunit gamma-2 [K07826]
  Kras (105992272): GTPase KRas isoform X1 [K07827]
  Nras (105991947): GTPase NRas [K07828]
  Col9a2 (105986071): collagen alpha-2(IX) chain [K08131]
  Col9a3 (105996309): collagen alpha-3(IX) chain [K08131]
  Col9a1 (106001588): collagen alpha-1(IX) chain [K08131]
  Mlst8 (105982195): target of rapamycin complex subunit LST8 [K08266]
  Ddit4 (105992687): DNA damage-inducible transcript 4 protein [K08270]
  Lpar5 (105991076): lysophosphatidic acid receptor 5 [K08390]
  Rxra (105995651): retinoic acid receptor RXR-alpha [K08524]
  Tgfa (105990143): protransforming growth factor alpha [K08774]
  Creb5 (105991729): cyclic AMP-responsive element-binding protein 5 isoform X1 [K09047]
  Creb3l4 (105984920): cyclic AMP-responsive element-binding protein 3-like protein 4 [K09048]
  Creb3l2 (105989574): cyclic AMP-responsive element-binding protein 3-like protein 2 [K09048]
  Creb3l3 (105990397): cyclic AMP-responsive element-binding protein 3-like protein 3 [K09048]
  Creb3 (105993372): cyclic AMP-responsive element-binding protein 3 isoform X1 [K09048]
  Creb3l1 (105996036): cyclic AMP-responsive element-binding protein 3-like protein 1 [K09048]
  Atf6b (105999821): cyclic AMP-dependent transcription factor ATF-6 beta [K09049]
  Foxo3 (105990105): forkhead box protein O3 [K09408]
  Myb (105993600): transcriptional activator Myb [K09420]
  Hsp90b1 (105989225): endoplasmin [K09487]
  Cdc37 (105999072): hsp90 co-chaperone Cdc37 [K09554]
  Areg (105988546): amphiregulin [K09782]
  Ereg (105988547): proepiregulin [K09784]
  Ccnd2 (105991130): G1/S-specific cyclin-D2 [K10151]
  Ccnd3 (105987818): G1/S-specific cyclin-D3 isoform X1 [K10152]
  Tlr2 (105995883): toll-like receptor 2 [K10159]
  Tlr4 (105996175): toll-like receptor 4 isoform X1 [K10160]
  Tcl1a (105983348): T-cell leukemia/lymphoma 1A [K10167]
  Brca1 (105997512): breast cancer type 1 susceptibility protein [K10605; EC 2.3.2.27]
  Jak1 (105988847): tyrosine-protein kinase JAK1 [K11217; EC 2.7.10.2]
  Jak3 (105994705): tyrosine-protein kinase JAK3 [K11218; EC 2.7.10.2]
  Ppp2r3c (105982594): serine/threonine-protein phosphatase 2A regulatory subunit B'' subunit gamma [K11583]
  Ppp2r3a (105999592): serine/threonine-protein phosphatase 2A regulatory subunit B'' subunit alpha [K11583]
  Ppp2r5a (105984698): serine/threonine-protein phosphatase 2A 56 kDa regulatory subunit alpha isoform [K11584]
  Ppp2r5c (105985177): serine/threonine-protein phosphatase 2A 56 kDa regulatory subunit gamma isoform isoform X1 [K11584]
  Ppp2r5e (105985502): serine/threonine-protein phosphatase 2A 56 kDa regulatory subunit epsilon isoform [K11584]
  Ppp2r5d (105987795): serine/threonine-protein phosphatase 2A 56 kDa regulatory subunit delta isoform isoform X1 [K11584]
  Ppp2r5b (105989093): serine/threonine-protein phosphatase 2A 56 kDa regulatory subunit beta isoform [K11584]
  Pik3ap1 (105986772): phosphoinositide 3-kinase adapter protein 1 [K12230]
  Ntf4 (105994369): neurotrophin-4 [K12457]
  106001914: neurotrophin 4 [K12457]
  Nos3 (105993873): nitric oxide synthase, endothelial [K13242; EC 1.14.13.39]
  Sgk1 (105993569): serine/threonine-protein kinase Sgk1 isoform X1 [K13302; EC 2.7.11.1]
  Sgk2 (105981708): serine/threonine-protein kinase Sgk2 isoform X1 [K13303; EC 2.7.11.1]
  105999447: serine/threonine-protein kinase Sgk3 [K13304; EC 2.7.11.1]
  Igf2 (105989243): insulin-like growth factor II [K13769]
  Irs1 (105982400): insulin receptor substrate 1 [K16172]
  Ywhab (105981659): 14-3-3 protein beta/alpha [K16197]
  Ywhaz (105982818): 14-3-3 protein zeta/delta [K16197]
  Ywhaq (105983750): 14-3-3 protein theta [K16197]
  105996819: 14-3-3 protein theta [K16197]
  Ywhah (105984322): 14-3-3 protein eta [K16198]
  Ywhag (105997377): 14-3-3 protein gamma [K16198]
  Rbl2 (105994406): retinoblastoma-like protein 2 [K16332]
  Crtc2 (105984961): CREB-regulated transcription coactivator 2 [K16333]
  Them4 (105984736): acyl-coenzyme A thioesterase THEM4 [K16339; EC 3.1.2.2]
  Phlpp2 (105982955): PH domain leucine-rich repeat-containing protein phosphatase 2 [K16340; EC 3.1.3.16]
  Phlpp1 (105987597): PH domain leucine-rich repeat-containing protein phosphatase 1 [K16340; EC 3.1.3.16]
  Bcl2l11 (105988277): bcl-2-like protein 11 isoform X1 [K16341]
  Mtcp1 (106000142): protein p13 MTCP-1 [K16837]
  Thbs1 (105981135): thrombospondin-1 [K16857]
  Vegfb (105989099): vascular endothelial growth factor B [K16858]
  Pgf (105984248): placenta growth factor isoform X1 [K16859]
  Pdgfb (105992028): platelet-derived growth factor subunit B [K17386]
  Fgf1 (105988744): fibroblast growth factor 1 [K18496]
  Fgf2 (105989908): fibroblast growth factor 2 [K18497]
  Col2a1 (105987546): collagen type II alpha [K19719]
  Pik3cg (105999671): phosphatidylinositol 4,5-bisphosphate 3-kinase catalytic subunit gamma isoform isoform X1 [K21289; EC 2.7.1.153]
  Pik3r5 (105983204): phosphoinositide 3-kinase regulatory subunit 5 isoform X1 [K21290]
  Pik3r6 (105983274): LOW QUALITY PROTEIN: phosphoinositide 3-kinase regulatory subunit 6 [K21290]
  Fgf21 (105994368): fibroblast growth factor 21 [K22429]
  Pkn2 (105991940): serine/threonine-protein kinase N2 isoform X1 [K23691; EC 2.7.11.13]
  Pkn3 (105989310): serine/threonine-protein kinase N3 [K23692; EC 2.7.11.13]
  Pspn (105990374): persephin [K25416]

Name of this pathway: PI3K-Akt signaling pathway - Dipodomys ordii (Ord's kangaroo rat)
KEGG pathway dord04151
Class: Environmental Information Processing > Signal transduction

The phosphatidylinositol 3' -kinase(PI3K)-Akt signaling pathway is activated by many types of cellular stimuli or toxic insults and regulates fundamental cellular functions such as transcription, translation, proliferation, growth, and survival. The binding of growth factors to their receptor tyrosine kinase (RTK) or G protein-coupled receptors (GPCR) stimulates class Ia and Ib PI3K isoforms, respectively. PI3K catalyzes the production of phosphatidylinositol-3,4,5-triphosphate (PIP3) at the cell membrane. PIP3 in turn serves as a second messenger that helps to activate Akt. Once active, Akt can control key cellular processes by phosphorylating substrates involved in apoptosis, protein synthesis, metabolism, and cell cycle.
